A KEGG organism pathway
Organism: Corvus cornix (hooded crow) (Eukaryotes > Animals > Birds > Passeriformes)
The steps and any description are KEGG's general ones. This genome's genes are matched to them by orthology.

Reaction sequence 1
1. Acetyl-[acyl-carrier protein] + Malonyl-[acyl-carrier protein] => Acetoacetyl-[acp]. Acetyl-[acyl-carrier protein] + Malonyl-[acyl-carrier protein] <=> Acetoacetyl-[acp] + CO2 + Acyl-carrier protein (R04355, EC 2.3.1.179, 2.3.1.85). Catalysed by fatty acid synthase, animal type: FASN (104698180); 3-oxoacyl-[acyl-carrier-protein] synthase II: OXSM (104689050).
2. Acetoacetyl-[acp] <=> (3R)-3-Hydroxybutanoyl-[acyl-carrier protein]. (3R)-3-Hydroxybutanoyl-[acyl-carrier protein] + NADP+ <=> Acetoacetyl-[acp] + NADPH + H+ (R04533, EC 2.3.1.85, 1.1.1.-). Catalysed by fatty acid synthase, animal type: FASN; carbonyl reductase 4 / 3-oxoacyl-[acyl-carrier protein] reductase beta subunit: CBR4 (104690536).
3. (3R)-3-Hydroxybutanoyl-[acyl-carrier protein] <=> But-2-enoyl-[acyl-carrier protein]. (3R)-3-Hydroxybutanoyl-[acyl-carrier protein] <=> But-2-enoyl-[acyl-carrier protein] + H2O (R04428, EC 2.3.1.85, 4.2.1.-). Catalysed by fatty acid synthase, animal type: FASN; 3-hydroxyacyl-thioester dehydratase, animal type: HTD2 (109143331).
4. But-2-enoyl-[acyl-carrier protein] <=> Butyryl-[acp]. Butyryl-[acp] + NADP+ <=> But-2-enoyl-[acyl-carrier protein] + NADPH + H+ (R04430, EC 2.3.1.85, 1.3.1.-). Catalysed by fatty acid synthase, animal type: FASN; mitochondrial enoyl-[acyl-carrier protein] reductase / trans-2-enoyl-CoA reductase: MECR (104697704).
5. Butyryl-[acp] + Malonyl-[acyl-carrier protein] => 3-Oxohexanoyl-[acp]. Butyryl-[acp] + Malonyl-[acyl-carrier protein] <=> 3-Oxohexanoyl-[acp] + CO2 + Acyl-carrier protein (R04952, EC 2.3.1.179, 2.3.1.85). Catalysed by fatty acid synthase, animal type: FASN; 3-oxoacyl-[acyl-carrier-protein] synthase II: OXSM.
6. 3-Oxohexanoyl-[acp] <=> (3R)-3-Hydroxyhexanoyl-[acyl-carrier protein]. (3R)-3-Hydroxyhexanoyl-[acyl-carrier protein] + NADP+ <=> 3-Oxohexanoyl-[acp] + NADPH + H+ (R04953, EC 2.3.1.85, 1.1.1.-). Catalysed by fatty acid synthase, animal type: FASN; carbonyl reductase 4 / 3-oxoacyl-[acyl-carrier protein] reductase beta subunit: CBR4.
7. (3R)-3-Hydroxyhexanoyl-[acyl-carrier protein] <=> trans-Hex-2-enoyl-[acp]. (3R)-3-Hydroxyhexanoyl-[acyl-carrier protein] <=> trans-Hex-2-enoyl-[acp] + H2O (R04954, EC 2.3.1.85, 4.2.1.-). Catalysed by fatty acid synthase, animal type: FASN; 3-hydroxyacyl-thioester dehydratase, animal type: HTD2.
8. trans-Hex-2-enoyl-[acp] <=> Hexanoyl-[acp]. Hexanoyl-[acp] + NADP+ <=> trans-Hex-2-enoyl-[acp] + NADPH + H+ (R04956, EC 2.3.1.85, 1.3.1.-). Catalysed by fatty acid synthase, animal type: FASN; mitochondrial enoyl-[acyl-carrier protein] reductase / trans-2-enoyl-CoA reductase: MECR.
9. Hexanoyl-[acp] + Malonyl-[acyl-carrier protein] => 3-Oxooctanoyl-[acp]. Hexanoyl-[acp] + Malonyl-[acyl-carrier protein] <=> 3-Oxooctanoyl-[acp] + CO2 + Acyl-carrier protein (R04957, EC 2.3.1.179, 2.3.1.85). Catalysed by fatty acid synthase, animal type: FASN; 3-oxoacyl-[acyl-carrier-protein] synthase II: OXSM.
10. 3-Oxooctanoyl-[acp] <=> (3R)-3-Hydroxyoctanoyl-[acyl-carrier protein]. (3R)-3-Hydroxyoctanoyl-[acyl-carrier protein] + NADP+ <=> 3-Oxooctanoyl-[acp] + NADPH + H+ (R04536, EC 2.3.1.85, 1.1.1.-). Catalysed by fatty acid synthase, animal type: FASN; carbonyl reductase 4 / 3-oxoacyl-[acyl-carrier protein] reductase beta subunit: CBR4.
11. (3R)-3-Hydroxyoctanoyl-[acyl-carrier protein] <=> trans-Oct-2-enoyl-[acp]. (3R)-3-Hydroxyoctanoyl-[acyl-carrier protein] <=> trans-Oct-2-enoyl-[acp] + H2O (R04537, EC 2.3.1.85, 4.2.1.-). Catalysed by fatty acid synthase, animal type: FASN; 3-hydroxyacyl-thioester dehydratase, animal type: HTD2.
12. trans-Oct-2-enoyl-[acp] <=> Octanoyl-[acp]. Octanoyl-[acp] + NADP+ <=> trans-Oct-2-enoyl-[acp] + NADPH + H+ (R04959, EC 2.3.1.85, 1.3.1.-). Catalysed by fatty acid synthase, animal type: FASN; mitochondrial enoyl-[acyl-carrier protein] reductase / trans-2-enoyl-CoA reductase: MECR.
13. Octanoyl-[acp] + Malonyl-[acyl-carrier protein] => 3-Oxodecanoyl-[acp]. Octanoyl-[acp] + Malonyl-[acyl-carrier protein] <=> 3-Oxodecanoyl-[acp] + CO2 + Acyl-carrier protein (R04960, EC 2.3.1.179, 2.3.1.85). Catalysed by fatty acid synthase, animal type: FASN; 3-oxoacyl-[acyl-carrier-protein] synthase II: OXSM.
14. 3-Oxodecanoyl-[acp] <=> (3R)-3-Hydroxydecanoyl-[acyl-carrier protein]. (3R)-3-Hydroxydecanoyl-[acyl-carrier protein] + NADP+ <=> 3-Oxodecanoyl-[acp] + NADPH (R04534, EC 2.3.1.85, 1.1.1.-). Catalysed by fatty acid synthase, animal type: FASN; carbonyl reductase 4 / 3-oxoacyl-[acyl-carrier protein] reductase beta subunit: CBR4.
15. (3R)-3-Hydroxydecanoyl-[acyl-carrier protein] <=> trans-Dec-2-enoyl-[acp]. (3R)-3-Hydroxydecanoyl-[acyl-carrier protein] <=> trans-Dec-2-enoyl-[acp] + H2O (R04535, EC 2.3.1.85, 4.2.1.-). Catalysed by fatty acid synthase, animal type: FASN; 3-hydroxyacyl-thioester dehydratase, animal type: HTD2.
16. trans-Dec-2-enoyl-[acp] <=> Decanoyl-[acp]. Decanoyl-[acp] + NADP+ <=> trans-Dec-2-enoyl-[acp] + NADPH + H+ (R04962, EC 2.3.1.85, 1.3.1.-). Catalysed by fatty acid synthase, animal type: FASN; mitochondrial enoyl-[acyl-carrier protein] reductase / trans-2-enoyl-CoA reductase: MECR.
17. Decanoyl-[acp] + Malonyl-[acyl-carrier protein] => 3-Oxododecanoyl-[acp]. Decanoyl-[acp] + Malonyl-[acyl-carrier protein] <=> 3-Oxododecanoyl-[acp] + CO2 + Acyl-carrier protein (R04963, EC 2.3.1.179, 2.3.1.85). Catalysed by fatty acid synthase, animal type: FASN; 3-oxoacyl-[acyl-carrier-protein] synthase II: OXSM.
18. 3-Oxododecanoyl-[acp] <=> (3R)-3-Hydroxydodecanoyl-[acyl-carrier protein]. (3R)-3-Hydroxydodecanoyl-[acyl-carrier protein] + NADP+ <=> 3-Oxododecanoyl-[acp] + NADPH + H+ (R04964, EC 2.3.1.85, 1.1.1.-). Catalysed by fatty acid synthase, animal type: FASN; carbonyl reductase 4 / 3-oxoacyl-[acyl-carrier protein] reductase beta subunit: CBR4.
19. (3R)-3-Hydroxydodecanoyl-[acyl-carrier protein] <=> trans-Dodec-2-enoyl-[acp]. (3R)-3-Hydroxydodecanoyl-[acyl-carrier protein] <=> trans-Dodec-2-enoyl-[acp] + H2O (R04965, EC 2.3.1.85, 4.2.1.-). Catalysed by fatty acid synthase, animal type: FASN; 3-hydroxyacyl-thioester dehydratase, animal type: HTD2.
20. trans-Dodec-2-enoyl-[acp] <=> Dodecanoyl-[acyl-carrier protein]. Dodecanoyl-[acyl-carrier protein] + NADP+ <=> trans-Dodec-2-enoyl-[acp] + NADPH + H+ (R04725, EC 2.3.1.85, 1.3.1.-). Catalysed by fatty acid synthase, animal type: FASN; mitochondrial enoyl-[acyl-carrier protein] reductase / trans-2-enoyl-CoA reductase: MECR.
21. Dodecanoyl-[acyl-carrier protein] + Malonyl-[acyl-carrier protein] => 3-Oxotetradecanoyl-[acp]. Dodecanoyl-[acyl-carrier protein] + Malonyl-[acyl-carrier protein] <=> 3-Oxotetradecanoyl-[acp] + CO2 + Acyl-carrier protein (R04726, EC 2.3.1.179, 2.3.1.85). Catalysed by fatty acid synthase, animal type: FASN; 3-oxoacyl-[acyl-carrier-protein] synthase II: OXSM.
22. 3-Oxotetradecanoyl-[acp] <=> (3R)-3-Hydroxytetradecanoyl-[acyl-carrier protein]. (3R)-3-Hydroxytetradecanoyl-[acyl-carrier protein] + NADP+ <=> 3-Oxotetradecanoyl-[acp] + NADPH + H+ (R04566, EC 2.3.1.85, 1.1.1.-). Catalysed by fatty acid synthase, animal type: FASN; carbonyl reductase 4 / 3-oxoacyl-[acyl-carrier protein] reductase beta subunit: CBR4.
23. (3R)-3-Hydroxytetradecanoyl-[acyl-carrier protein] <=> trans-Tetradec-2-enoyl-[acp]. (3R)-3-Hydroxytetradecanoyl-[acyl-carrier protein] <=> trans-Tetradec-2-enoyl-[acp] + H2O (R04568, EC 2.3.1.85, 4.2.1.-). Catalysed by fatty acid synthase, animal type: FASN; 3-hydroxyacyl-thioester dehydratase, animal type: HTD2.
24. trans-Tetradec-2-enoyl-[acp] <=> Tetradecanoyl-[acp]. Tetradecanoyl-[acp] + NADP+ <=> trans-Tetradec-2-enoyl-[acp] + NADPH + H+ (R04967, EC 2.3.1.85, 1.3.1.-). Catalysed by fatty acid synthase, animal type: FASN; mitochondrial enoyl-[acyl-carrier protein] reductase / trans-2-enoyl-CoA reductase: MECR.
25. Tetradecanoyl-[acp] + Malonyl-[acyl-carrier protein] => 3-Oxohexadecanoyl-[acp]. Tetradecanoyl-[acp] + Malonyl-[acyl-carrier protein] <=> 3-Oxohexadecanoyl-[acp] + CO2 + Acyl-carrier protein (R04968, EC 2.3.1.179, 2.3.1.85). Catalysed by fatty acid synthase, animal type: FASN; 3-oxoacyl-[acyl-carrier-protein] synthase II: OXSM.
26. 3-Oxohexadecanoyl-[acp] <=> (3R)-3-Hydroxypalmitoyl-[acyl-carrier protein]. (3R)-3-Hydroxypalmitoyl-[acyl-carrier protein] + NADP+ <=> 3-Oxohexadecanoyl-[acp] + NADPH + H+ (R04543, EC 2.3.1.85, 1.1.1.-). Catalysed by fatty acid synthase, animal type: FASN; carbonyl reductase 4 / 3-oxoacyl-[acyl-carrier protein] reductase beta subunit: CBR4.
27. (3R)-3-Hydroxypalmitoyl-[acyl-carrier protein] <=> trans-Hexadec-2-enoyl-[acp]. (3R)-3-Hydroxypalmitoyl-[acyl-carrier protein] <=> trans-Hexadec-2-enoyl-[acp] + H2O (R04544, EC 2.3.1.85, 4.2.1.-). Catalysed by fatty acid synthase, animal type: FASN; 3-hydroxyacyl-thioester dehydratase, animal type: HTD2.
28. trans-Hexadec-2-enoyl-[acp] <=> Hexadecanoyl-[acp]. Hexadecanoyl-[acp] + NADP+ <=> trans-Hexadec-2-enoyl-[acp] + NADPH + H+ (R04970, EC 2.3.1.85, 1.3.1.-). Catalysed by fatty acid synthase, animal type: FASN; mitochondrial enoyl-[acyl-carrier protein] reductase / trans-2-enoyl-CoA reductase: MECR.

Reaction sequence 2
1. Acetyl-CoA <=> Malonyl-CoA. ATP + Acetyl-CoA + HCO3- <=> ADP + Orthophosphate + Malonyl-CoA (R00742, EC 6.4.1.2). Catalysed by acetyl-CoA carboxylase / biotin carboxylase 2: ACACB (104688808); acetyl-CoA carboxylase / biotin carboxylase 1: ACACA (104690985).
2. Malonyl-CoA => Malonyl-[acyl-carrier protein]. Malonyl-CoA + Acyl-carrier protein <=> CoA + Malonyl-[acyl-carrier protein] (R01626, EC 2.3.1.39, 2.3.1.85). Catalysed by [acyl-carrier-protein] S-malonyltransferase: MCAT (104696475); fatty acid synthase, animal type: FASN.
3. From the substrate of step 1: Acetyl-CoA => Acetyl-[acyl-carrier protein]. Acetyl-CoA + Acyl-carrier protein <=> CoA + Acetyl-[acyl-carrier protein] (R01624, EC 2.3.1.85). Catalysed by fatty acid synthase, animal type: FASN.
4. Acetyl-[acyl-carrier protein] + Malonyl-[acyl-carrier protein] => Acetoacetyl-[acp]. Reaction R04355 (FASN, OXSM), as in step 1 of reaction sequence 1.

Further reactions
- Hexadecanoic acid => Palmitoyl-CoA. ATP + Hexadecanoic acid + CoA <=> AMP + Palmitoyl-CoA + Diphosphate (R01280, EC 6.2.1.3). Catalysed by long-chain-fatty-acid---CoA ligase: ACSL6 (104697986), ACSL1 (104690578), ACSL3 (104693027), ACSL4 (104694456), ACSL5 (104695262); long-chain-fatty-acid---CoA ligase: ACSBG1 (104697464), ACSBG2 (104697028).
- Acyl-[acyl-carrier protein] + Malonyl-[acyl-carrier protein] => 3-Oxoacyl-[acyl-carrier protein]. Acyl-[acyl-carrier protein] + Malonyl-[acyl-carrier protein] <=> 3-Oxoacyl-[acyl-carrier protein] + CO2 + Acyl-carrier protein (R02768, EC 2.3.1.179). Catalysed by 3-oxoacyl-[acyl-carrier-protein] synthase II: OXSM.
- 3-Oxoacyl-[acyl-carrier protein] <=> (3R)-3-Hydroxyacyl-[acyl-carrier protein]. (3R)-3-Hydroxyacyl-[acyl-carrier protein] + NADP+ <=> 3-Oxoacyl-[acyl-carrier protein] + NADPH + H+ (R02767, EC 1.1.1.-). Catalysed by carbonyl reductase 4 / 3-oxoacyl-[acyl-carrier protein] reductase beta subunit: CBR4.
- (3R)-3-Hydroxyacyl-[acyl-carrier protein] <=> trans-2,3-Dehydroacyl-[acyl-carrier protein]. (3R)-3-Hydroxyacyl-[acyl-carrier protein] <=> trans-2,3-Dehydroacyl-[acyl-carrier protein] + H2O (R10208, EC 4.2.1.-). Catalysed by 3-hydroxyacyl-thioester dehydratase, animal type: HTD2.
- trans-2,3-Dehydroacyl-[acyl-carrier protein] <=> Acyl-[acyl-carrier protein]. Acyl-[acyl-carrier protein] + NADP+ <=> trans-2,3-Dehydroacyl-[acyl-carrier protein] + NADPH + H+ (R01404, EC 1.3.1.-). Catalysed by fatty acid synthase, animal type: FASN; mitochondrial enoyl-[acyl-carrier protein] reductase / trans-2-enoyl-CoA reductase: MECR.
- Hexadecanoyl-[acp] + Malonyl-[acyl-carrier protein] => 3-Oxostearoyl-[acp]. Hexadecanoyl-[acp] + Malonyl-[acyl-carrier protein] <=> 3-Oxostearoyl-[acp] + Acyl-carrier protein + CO2 (R07762, EC 2.3.1.179). Catalysed by 3-oxoacyl-[acyl-carrier-protein] synthase II: OXSM.
- Octanoyl-[acp] => Octanoic acid. Octanoyl-[acp] + H2O <=> Acyl-carrier protein + Octanoic acid (R08157, EC 3.1.2.21). Catalysed by medium-chain acyl-[acyl-carrier-protein] hydrolase: OLAH (104689201).
- Decanoyl-[acp] => Decanoic acid. Decanoyl-[acp] + H2O <=> Acyl-carrier protein + Decanoic acid (R08158, EC 3.1.2.21). Catalysed by medium-chain acyl-[acyl-carrier-protein] hydrolase: OLAH.
- Dodecanoyl-[acyl-carrier protein] => Dodecanoic acid. Dodecanoyl-[acyl-carrier protein] + H2O <=> Acyl-carrier protein + Dodecanoic acid (R04014, EC 3.1.2.21). Catalysed by medium-chain acyl-[acyl-carrier-protein] hydrolase: OLAH.
- Tetradecanoyl-[acp] => Tetradecanoic acid. Tetradecanoyl-[acp] + H2O <=> Acyl-carrier protein + Tetradecanoic acid (R08159, EC 3.1.2.14). Catalysed by fatty acid synthase, animal type: FASN.
- Hexadecanoyl-[acp] => Hexadecanoic acid. Hexadecanoyl-[acp] + H2O <=> Acyl-carrier protein + Hexadecanoic acid (R01706, EC 2.3.1.85). Catalysed by fatty acid synthase, animal type: FASN.
- Malonyl-CoA + Acetyl-CoA => Long-chain fatty acid. Acetyl-CoA + n Malonyl-CoA + 2n NADPH + 2n H+ <=> Long-chain fatty acid + n CO2 + 2n NADP+ + (n+1) CoA + n H2O (R05188, EC 2.3.1.85). Catalysed by fatty acid synthase, animal type: FASN.
- Long-chain fatty acid => Long-chain acyl-CoA. ATP + Long-chain fatty acid + CoA <=> AMP + Diphosphate + Long-chain acyl-CoA (R00390, EC 6.2.1.3). Catalysed by long-chain-fatty-acid---CoA ligase: ACSL6, ACSL1, ACSL3, ACSL4, ACSL5; long-chain-fatty-acid---CoA ligase: ACSBG1, ACSBG2.
- Malonate => Malonyl-CoA. ATP + Malonate + CoA <=> AMP + Diphosphate + Malonyl-CoA (R12300, EC 6.2.1.76, 6.2.1.-). Catalysed by malonyl-CoA/methylmalonyl-CoA synthetase: ACSF3 (104691853).
- Long-chain acyl-[acyl-carrier protein] => Long-chain fatty acid. Long-chain acyl-[acyl-carrier protein] + H2O <=> Acyl-carrier protein + Long-chain fatty acid (R12329, EC 3.1.2.21). Catalysed by medium-chain acyl-[acyl-carrier-protein] hydrolase: OLAH.

Compounds on the reference map, across all species
Acetyl-CoA; Malonyl-CoA; Palmitoyl-CoA; Acyl-[acyl-carrier protein]; Acyl-carrier protein; Hexadecanoic acid; Malonate; Long-chain fatty acid; 3-Oxoacyl-[acyl-carrier protein]; trans-2,3-Dehydroacyl-[acyl-carrier protein]; (9Z)-Octadecenoic acid; Oleoyl-[acyl-carrier protein]; Malonyl-[acyl-carrier protein]; (3R)-3-Hydroxyacyl-[acyl-carrier protein]; Octadecanoic acid; Decanoic acid; Dodecanoic acid; Long-chain acyl-CoA; Acetyl-[acyl-carrier protein]; Octadecanoyl-[acyl-carrier protein]; cis-Dec-3-enoyl-[acp]; But-2-enoyl-[acyl-carrier protein]; (3R)-3-Hydroxybutanoyl-[acyl-carrier protein]; (3R)-3-Hydroxydecanoyl-[acyl-carrier protein]; (3R)-3-Hydroxyoctanoyl-[acyl-carrier protein]; (3R)-3-Hydroxypalmitoyl-[acyl-carrier protein]; (3R)-3-Hydroxytetradecanoyl-[acyl-carrier protein]; Dodecanoyl-[acyl-carrier protein]; Acetoacetyl-[acp]; Butyryl-[acp]; 3-Oxohexanoyl-[acp]; (3R)-3-Hydroxyhexanoyl-[acyl-carrier protein]; trans-Hex-2-enoyl-[acp]; Hexanoyl-[acp]; 3-Oxooctanoyl-[acp]; trans-Oct-2-enoyl-[acp]; Octanoyl-[acp]; 3-Oxodecanoyl-[acp]; trans-Dec-2-enoyl-[acp]; Decanoyl-[acp]; 3-Oxododecanoyl-[acp]; (3R)-3-Hydroxydodecanoyl-[acyl-carrier protein]; trans-Dodec-2-enoyl-[acp]; 3-Oxotetradecanoyl-[acp]; trans-Tetradec-2-enoyl-[acp]; Tetradecanoyl-[acp]; 3-Oxohexadecanoyl-[acp]; trans-Hexadec-2-enoyl-[acp]; Hexadecanoyl-[acp]; Octanoic acid; Tetradecanoic acid; (9Z)-Hexadecenoic acid; 3-Oxostearoyl-[acp]; (3R)-3-Hydroxyoctadecanoyl-[acyl-carrier protein]; (2E)-Octadecenoyl-[acp]; Hexadecenoyl-[acyl-carrier protein]; Long-chain acyl-[acyl-carrier protein]; n-7 Unsaturated acyl-[acyl-carrier protein]

The pathway described above: Fatty acid biosynthesis - Corvus cornix (hooded crow)
KEGG pathway ccw00061
Class: Metabolism > Lipid metabolism

Modules complete in this genome
- beta-Oxidation, acyl-CoA synthesis (M00086)
- Fatty acid biosynthesis, initiation (M00082)
- Fatty acid biosynthesis, elongation (M00083)

Related pathways
- Citrate cycle (TCA cycle); Fatty acid elongation; Fatty acid degradation; beta-Alanine metabolism; Glycerolipid metabolism; Glycerophospholipid metabolism; Pyruvate metabolism; Lipoic acid metabolism
